Two-component system - Salinicoccus sp. HZC-1
KEGG pathway sahz02020
Organism: Salinicoccus sp. HZC-1 (Prokaryotes > Bacteria > Bacilli > Salinicoccus)
The steps and any description are KEGG's general ones. This genome's genes are matched to them by orthology.
Only part of this genome's gene assignments is listed here.
Class: Environmental Information Processing > Signal transduction

Interactions and regulation (reference wiring, genes placed by orthology):
* Orthophosphate is linked to pnpS (relation type not given).

Genes:
* narH (ACKRAT_01225): nitrate reductase / nitrite oxidoreductase, beta subunit [K00371; EC 1.7.5.1, 1.7.99.-]
* narH (ACKRAT_08320): nitrate reductase / nitrite oxidoreductase, beta subunit [K00371; EC 1.7.5.1, 1.7.99.-]
* narI (ACKRAT_01235): nitrate reductase gamma subunit [K00374; EC 1.7.5.1, 1.7.99.-]
* narI (ACKRAT_08310): nitrate reductase gamma subunit [K00374; EC 1.7.5.1, 1.7.99.-]
* wecB (ACKRAT_12130): UDP-N-acetylglucosamine 2-epimerase (non-hydrolysing) [K01791; EC 5.1.3.14]
* glnA (ACKRAT_00840): glutamine synthetase [K01915; EC 6.3.1.2]
* glnA (ACKRAT_12935): glutamine synthetase [K01915; EC 6.3.1.2]
* glnA (ACKRAT_12975): glutamine synthetase [K01915; EC 6.3.1.2]
* dnaA (ACKRAT_00005): chromosomal replication initiator protein [K02313]
* pnpS (ACKRAT_02040): two-component system, OmpR family, phosphate regulon sensor histidine kinase PhoR [K07636; EC 2.7.13.3]
* ACKRAT_12560: tripartite tricarboxylate transporter TctB family protein [K07794]
* ACKRAT_00820: OFA family MFS transporter [K08177]
